Asthma - Balaenoptera musculus (blue whale)
KEGG pathway bmus05310
Organism: Balaenoptera musculus (blue whale) (Eukaryotes > Animals > Mammals > Artiodactyla)
The steps and any description are KEGG's general ones. This genome's genes are matched to them by orthology.
Class: Human Diseases > Immune disease

[Interactions and regulation (reference wiring, genes placed by orthology)]
CD40LG activates CD40.
118905421 [IGH] binds FCER1A/FCER1G/118899792 [MS4A2].

[Genes]
TNF (118903810): tumor necrosis factor [K03156]
CD40 (118880531): tumor necrosis factor receptor superfamily member 5 [K03160]
CD40LG (118888781): tumor necrosis factor ligand superfamily member 5 [K03161]
118892530: interleukin 3 [K04736]
IL5 (118892119): interleukin 5 [K05428]
IL4 (118892463): interleukin 4 [K05430]
IL9 (118893519): interleukin 9 [K05432]
IL13 (118892465): interleukin 13 [K05435]
IL10 (118900644): interleukin 10 [K05443]
118903201: HLA class II histocompatibility antigen, DM alpha chain isoform X1 [K06752]
118903704: HLA class II histocompatibility antigen, DO beta chain [K06752]
118903744: HLA class II histocompatibility antigen, DM beta chain isoform X1 [K06752]
118903824: HLA class II histocompatibility antigen, DR alpha chain [K06752]
118903935: DLA class II histocompatibility antigen, DR-1 beta chain-like [K06752]
118903936: boLa class II histocompatibility antigen, DQB*0101 beta chain-like [K06752]
118903937: HLA class II histocompatibility antigen, DQ alpha 2 chain [K06752]
118903938: DLA class II histocompatibility antigen, DR-1 beta chain-like [K06752]
118904120: DLA class II histocompatibility antigen, DR-1 beta chain-like [K06752]
118904242: LOW QUALITY PROTEIN: HLA class II histocompatibility antigen, DP beta 1 chain-like [K06752]
118904507: HLA class II histocompatibility antigen, DO alpha chain [K06752]
118905421: putative V-set and immunoglobulin domain-containing-like protein IGHV4OR15-8 [K06856]
FCER1G (118885674): high affinity immunoglobulin epsilon receptor subunit gamma isoform X1 [K07983]
FCER1A (118903872): high affinity immunoglobulin epsilon receptor subunit alpha [K08089]
118899792: high affinity immunoglobulin epsilon receptor subunit beta [K08090]
PRG2 (118900159): bone marrow proteoglycan [K10786]
EPX (118886927): eosinophil peroxidase [K10788; EC 1.11.1.7]
118886916: C-C motif chemokine 11 [K16597]
